L-arginine degradation via ADI pathway in Clostridium putrefaciens

Class: Amino-acid degradation. Proteins placed by automatic annotation (unreviewed entries).

Sub-pathway: carbamoyl phosphate from L-arginine
Step 1 of 2: arginine deiminase (EC 3.5.3.6). Genes: arcA (NCTC9836_01713, A0A381JAH8)
  L-arginine + H2O = L-citrulline + NH4(+) [RHEA:19597]
